One subsystem of AGORA2 Prevotella loescheii DSM 19665, a genome-scale metabolic model of Prevotella loescheii DSM 19665, version 2.01: 10 reactions and 10 genes.
Reactions are grouped by the subsystem they have in other AGORA2 strains.

1. 5aizc decarboxylase, EC 4.1.1.21
   5-amino-1-(5-phospho-D-ribosyl)imidazole-4-carboxylate + H+ → 5-amino-1-(5-phospho-D-ribosyl)imidazole + CO2  (cytoplasm)
   Genes: (g.29664.CDS.1029 and unknown gene) or g.29664.CDS.1029
   MetaNetX MNXR81638

2. 5-Nucleotidase (IMP), EC 3.1.3.5, 3.1.3.99
   H2O + IMP → Inosine + phosphate  (cytoplasm)
   Genes: g.29664.CDS.2681 or g.29664.CDS.1280 or g.29664.CDS.1836
   Rhea 27721; KEGG R01126; MetaNetX MNXR102030

3. Purine-Nucleoside Phosphorylase (Inosine), EC 2.4.2.1, 2.4.2.15
   Inosine + phosphate ⇌ Hypoxanthine + alpha-D-Ribose 1-phosphate  (cytoplasm)
   Genes: g.29664.CDS.2319 or g.29664.CDS.1018
   Rhea 27649; KEGG R01863; MetaNetX MNXR103347

4. Purine-Nucleoside Phosphorylase (Deoxyinosine), EC 2.4.2.1, 2.4.2.4
   Deoxyinosine + phosphate ⇌ 2-Deoxy-D-ribose 1-phosphate + Hypoxanthine  (cytoplasm)
   Genes: g.29664.CDS.1018 or g.29664.CDS.2319
   Rhea 27753; KEGG R02748; MetaNetX MNXR103348

5. Purine-Nucleoside Phosphorylase (Deoxyadenosine), EC 2.4.2.1
   2-deoxyadenosine + phosphate ⇌ 2-Deoxy-D-ribose 1-phosphate + Adenine  (cytoplasm)
   Genes: g.29664.CDS.1018 or g.29664.CDS.2319
   Rhea 27745; KEGG R02557; MetaNetX MNXR103344

6. Purine-Nucleoside Phosphorylase (Deoxyguanosine), EC 2.4.2.1, 2.4.2.4
   Deoxyguanosine + phosphate ⇌ 2-Deoxy-D-ribose 1-phosphate + Guanine  (cytoplasm)
   Genes: g.29664.CDS.2319 or g.29664.CDS.1018
   Rhea 27741; KEGG R01969; MetaNetX MNXR103346

7. Guanine Deaminase, EC 3.5.4.3
   Guanine + H2O + H+ → Ammonium + Xanthine  (cytoplasm)
   Genes: g.29664.CDS.999
   Rhea 14668; KEGG R01676; MetaNetX MNXR100464

8. xanthine phosphoribosyltransferase, EC 2.4.2.22, 2.4.2.8
   5-Phospho-alpha-D-ribose 1-diphosphate + Xanthine → Diphosphate + Xanthosine 5-phosphate  (cytoplasm)
   Genes: g.29664.CDS.1381 or g.29664.CDS.2570
   KEGG R02142; MetaNetX MNXR105243

9. Purine-Nucleoside Phosphorylase (Guanosine), EC 2.4.2.1, 2.4.2.15
   Guanosine + phosphate ⇌ Guanine + alpha-D-Ribose 1-phosphate  (cytoplasm)
   Genes: g.29664.CDS.1018 or g.29664.CDS.2319
   Rhea 13236; KEGG R02147; MetaNetX MNXR103345

10. Ureidoglycine aminohydrolase, EC 3.5.3.26
   H2O + Ureidoglycine ⇌ Ammonium + (-)-Ureidoglycolate  (cytoplasm)
   Genes: g.29664.CDS.2665
   MetaNetX MNXR84385

Subsystem: Purine catabolism